Integrated stress response (ISR) signaling pathway - Lysobacter arenosi
KEGG pathway lare04156
Organism: Lysobacter arenosi (Prokaryotes > Bacteria > other Gammaproteobacteria > Lysobacter)
Projected from a reference pathway through KEGG orthologs, so not all of it need apply to this organism.
Only part of this genome's gene assignments is listed here.
Class: Cellular Processes > Cell growth and death

[Genes]
* dnaK (HIV01_004350): molecular chaperone DnaK [K04043]
* groL (HIV01_016730): chaperonin GroEL [K04077; EC 5.6.1.7]
